Pathway: Pantothenate and CoA biosynthesis - Kutzneria buriramensis
KEGG pathway kbr00770
Organism: Kutzneria buriramensis (Prokaryotes > Bacteria > Actinomycetota > Kutzneria)
The steps and any description are KEGG's general ones. This genome's genes are matched to them by orthology.
Only part of this genome's gene assignments is listed here.
Class: Metabolism > Metabolism of cofactors and vitamins

Pantothenate biosynthesis, valine/L-aspartate => pantothenate (module M00119, complete in this genome):
(1) L-Valine <=> 3-Methyl-2-oxobutanoic acid. Reaction R01214.
(2) 3-Methyl-2-oxobutanoic acid => 2-Dehydropantoate. 5,10-Methylenetetrahydrofolate + 3-Methyl-2-oxobutanoic acid + H2O <=> Tetrahydrofolate + 2-Dehydropantoate (R01226, EC 2.1.2.11). Catalysed by 3-methyl-2-oxobutanoate hydroxymethyltransferase: panB (Q4V65_20725).
(3) 2-Dehydropantoate <=> (R)-Pantoate. Reaction R02472.
(4) New starting compound: L-Aspartate => beta-Alanine. L-Aspartate <=> beta-Alanine + CO2 (R00489, EC 4.1.1.11). Catalysed by aspartate 1-decarboxylase: panD (Q4V65_07340), panD (Q4V65_24015).
(5) (R)-Pantoate + beta-Alanine => Pantothenate. ATP + (R)-Pantoate + beta-Alanine <=> AMP + Diphosphate + Pantothenate (R02473, EC 6.3.2.1). Catalysed by pantoate--beta-alanine ligase: panC (Q4V65_24020).

Coenzyme A biosynthesis, pantothenate => CoA (module M00120, complete in this genome):
(1) Pantothenate => D-4'-Phosphopantothenate. ATP + Pantothenate <=> ADP + D-4'-Phosphopantothenate (R03018, EC 2.7.1.33). Catalysed by type I pantothenate kinase: coaA (Q4V65_24795).
(2) D-4'-Phosphopantothenate => (R)-4'-Phosphopantothenoyl-L-cysteine. Reaction R04230 or R04231.
(3) (R)-4'-Phosphopantothenoyl-L-cysteine => Pantetheine 4'-phosphate. Reaction R03269.
(4) Pantetheine 4'-phosphate <=> Dephospho-CoA. ATP + Pantetheine 4'-phosphate <=> Diphosphate + Dephospho-CoA (R03035, EC 2.7.7.3). Catalysed by pantetheine-phosphate adenylyltransferase: coaD (Q4V65_33100).
(5) Dephospho-CoA => CoA. ATP + Dephospho-CoA <=> ADP + CoA (R00130, EC 2.7.1.24). Catalysed by dephospho-CoA kinase: coaE (Q4V65_13110).

Further reactions:
- 3-Aminopropanal => beta-Alanine. 3-Aminopropanal + NAD+ + H2O <=> beta-Alanine + NADH + H+ (R00904, EC 1.2.1.3). Catalysed by aldehyde dehydrogenase (NAD+): Q4V65_48155.
- CoA + Apo-[acyl-carrier protein] => Acyl-carrier protein + Adenosine 3',5'-bisphosphate. CoA + Apo-[acyl-carrier protein] <=> Adenosine 3',5'-bisphosphate + Acyl-carrier protein (R01625, EC 2.7.8.7). Catalysed by holo-[acyl-carrier protein] synthase: acpS (Q4V65_44680); enterobactin synthetase component D / holo-[acyl-carrier protein] synthase: Q4V65_07405.
- Pyruvate => (S)-2-Acetolactate. (S)-2-Acetolactate + CO2 <=> 2 Pyruvate (R00226, EC 2.2.1.6). Catalysed by acetolactate synthase I/III small subunit: ilvN (Q4V65_32805).
- (R)-2,3-Dihydroxy-3-methylbutanoate => 3-Methyl-2-oxobutanoic acid. (R)-2,3-Dihydroxy-3-methylbutanoate <=> 3-Methyl-2-oxobutanoic acid + H2O (R04441, EC 4.2.1.9). Catalysed by dihydroxy-acid dehydratase: ilvD (Q4V65_32790).
- 5,6-Dihydrouracil => 3-Ureidopropionate. 5,6-Dihydrouracil + H2O <=> 3-Ureidopropionate (R02269, EC 3.5.2.2). Catalysed by dihydropyrimidinase: hydA (Q4V65_12985).
- Pantetheine => Pantetheine 4'-phosphate. ATP + Pantetheine <=> ADP + Pantetheine 4'-phosphate (R02971, EC 2.7.1.33). Catalysed by type I pantothenate kinase: coaA.
- N-((R)-Pantothenoyl)-L-cysteine => (R)-4'-Phosphopantothenoyl-L-cysteine. ATP + N-((R)-Pantothenoyl)-L-cysteine <=> ADP + (R)-4'-Phosphopantothenoyl-L-cysteine (R04391, EC 2.7.1.33). Catalysed by type I pantothenate kinase: coaA.

Modules complete in this genome:
- Valine/isoleucine biosynthesis, pyruvate => valine / 2-oxobutanoate => isoleucine (M00019)
- Pantothenate biosynthesis, valine/L-aspartate => pantothenate (M00119)
- Coenzyme A biosynthesis, pantothenate => CoA (M00120)
